BNIP2
Organism: Homo sapiens
Evidence: text mining, prediction, high-throughput screens or automatic expansion of pathway diagrams; not curated as such by hand
Identifier: Q12982
Protein name: BCL2/adenovirus E1B 19 kDa protein-interacting protein 2

Text-mined or predicted regulation:
1. Transcription factors without a cited paper, each regulates transcription of BNIP2: CTCF, E2F4, EGR1, ETS1, FOXP1, MITF, PRDM14, SPI1, STAT1, TAL1, TFAP2C [PAZAR, DoRothEA confidence D]; SMAD4 [ARACNe-GTEx, ReMap, DoRothEA confidence C]